EMBL GEMs Pedobacter nyackensis DSM 19625: Butanoate metabolism
Organism: Pedobacter nyackensis DSM 19625
3 reactions and 4 genes.
The model file names no subsystems; reactions are grouped by the subsystem or pathway that their identifiers have in BiGG, VMH, KEGG or MetaCyc, so a group may be only a fragment of its pathway.

reaction | equation | compartment | EC | gene rule | PMID
Acetoin dehydrogenase | NAD+ + R Acetoin => H+ + NADH + Diacetyl | cytosol | 1.1.1.303 | WP_084286667.1 | -
Acetoin dehydrogenase | NADP+ + R Acetoin => H+ + NADPH + Diacetyl | cytosol | - | WP_084286667.1 | -
HCO3 equilibration reaction | CO2 + H2O <=> H+ + Bicarbonate | cytosol | 4.2.1.1 | WP_084287502.1 or WP_084287503.1 or WP_084290680.1 (can also be spontaneous) | -